Organism: Marinobacter psychrophilus. Proteins placed by automatic annotation (unreviewed entries).

Sub-pathway: 5-oxo-4,5-dihydro-2-furylacetate from catechol
Step 1 of 3: catechol 1,2-dioxygenase (EC 1.13.11.1). Genes: ABA45_01235 (A0A0H4I050)
  catechol + O2 = cis,cis-muconate + 2 H(+) [RHEA:23852]
Step 3 of 3: muconolactone Delta-isomerase (EC 5.3.3.4). Genes: ABA45_01230 (A0A0H4I838)
  (S)-muconolactone = (4,5-dihydro-5-oxofuran-2-yl)-acetate [RHEA:12348]

Sub-pathway: acetyl-CoA and succinyl-CoA from 3-oxoadipate
Step 1 of 2: 3-oxoadipate CoA-transferase (EC 2.8.3.6). Genes: ABA45_01210 (A0A0H4HWZ4), ABA45_05660 (A0A0H4HZ39), ABA45_01205 (A0A0H4I045), ABA45_07425 (A0A0H4I3B7), ABA45_07430 (A0A0H4I905), ABA45_05665 (A0A0H4IA95)
  3-oxoadipate + succinyl-CoA = 3-oxoadipyl-CoA + succinate [RHEA:12048]

Pathway: beta-ketoadipate pathway (aromatic compound metabolism) in Marinobacter psychrophilus.
